Organism: Corynebacterium kalinowskii. Proteins placed by automatic annotation (unreviewed entries).

Sub-pathway: alpha-ribazole from 5,6-dimethylbenzimidazole
Step 1 of 2: nicotinate-nucleotide--dimethylbenzimidazole phosphoribosyltransferase (EC 2.4.2.21). Genes: cobT (CKALI_04020, A0A6B8VBZ9)
  5,6-dimethylbenzimidazole + nicotinate beta-D-ribonucleotide = alpha-ribazole 5'-phosphate + nicotinate + H(+) [RHEA:11196]

Pathway: alpha-ribazole biosynthesis (nucleoside biosynthesis) in Corynebacterium kalinowskii.
